MapMan bin: Cell cycle organisation > DNA replication > elongation > DNA-tracking platform > sliding clamp protein (PCNA)
Species: Aquilegia oxysepala
Database: MapMan bin assignment (PLAZA 5.0)
Identifier: 13.2.3.4.1
Parent bin: Cell cycle organisation > DNA replication > elongation > DNA-tracking platform

Genes assigned to this bin (1):
- Aqoxy1G00741
